Organism: Mus musculus (translated from human by orthology)
Evidence: text mining, prediction, high-throughput screens or automatic expansion of pathway diagrams; not curated as such by hand

Text-mined or predicted regulation:
- Transcription factors without a cited paper, each regulates transcription of [this gene product]: Arnt, Bmal1, Creb3, Crem, E2f5, Foxp1, Gtf2b, Hmbox1, Hoxb13, Irf2, Maff, Meis1, Meis2, Pbx2, Pknox1, Runx3, Smad1, Zfp644 [ReMap, DoRothEA confidence D]; Brca1, Ccnt2, Zbtb33 [ENCODE-proximal]; Ctcf, E2f1, E2f4, Egr1, Esr1, Ets1, Gata3, Hnf4a, Mitf, Prdm14, Stat1 [PAZAR, DoRothEA confidence D]; Foxa1 [PAZAR, ReMap, DoRothEA confidence B]; Gata1 [ENCODE-proximal, HOCOMOCO, ReMap, DoRothEA confidence C]; Gata2, Tal1 [ENCODE-proximal, HOCOMOCO, PAZAR, ReMap, DoRothEA confidence B]; Spi1 [ENCODE-proximal, PAZAR, ReMap, DoRothEA confidence B]

Target: Herc1
Identifier: E9PZP8